# Inositol phosphate metabolism - Epinephelus lanceolatus (giant grouper)
KEGG pathway ely00562
Organism: Epinephelus lanceolatus (giant grouper) (Eukaryotes > Animals > Fishes > other Teleostei)
Projected from a reference pathway through KEGG orthologs, so not all of it need apply to this organism.
Class: Metabolism > Carbohydrate metabolism

## Inositol phosphate metabolism, PI=> PIP2 => Ins(1,4,5)P3 => Ins(1,3,4,5)P4 (module M00130, complete in this genome)
Step 1: 1-Phosphatidyl-D-myo-inositol => 1-Phosphatidyl-1D-myo-inositol 4-phosphate. ATP + 1-Phosphatidyl-D-myo-inositol <=> ADP + 1-Phosphatidyl-1D-myo-inositol 4-phosphate (R03361, EC 2.7.1.67). Catalysed by phosphatidylinositol 4-kinase A: pi4kab (117251900), pi4kaa (117269633); phosphatidylinositol 4-kinase type 2: pi4k2a (117255390), pi4k2b (117255421); phosphatidylinositol 4-kinase B: 117263714, pi4kb (117266251).
Step 2: 1-Phosphatidyl-1D-myo-inositol 4-phosphate => 1-Phosphatidyl-D-myo-inositol 4,5-bisphosphate. ATP + 1-Phosphatidyl-1D-myo-inositol 4-phosphate <=> ADP + 1-Phosphatidyl-D-myo-inositol 4,5-bisphosphate (R03469, EC 2.7.1.68). Catalysed by 1-phosphatidylinositol-4-phosphate 5-kinase: pip5k1bb (117252217), pip5k1ca (117253836), 117263385, pip5k1ab (117265803), pip5k1ba (117270226), 117272483; phosphatidylinositol-4-phosphate 5-kinase-like protein 1: 117251998, pip5kl1 (117269492).
Step 3: 1-Phosphatidyl-D-myo-inositol 4,5-bisphosphate => D-myo-Inositol 1,4,5-trisphosphate. 1-Phosphatidyl-D-myo-inositol 4,5-bisphosphate + H2O <=> D-myo-Inositol 1,4,5-trisphosphate + 1,2-Diacyl-sn-glycerol (R03435, EC 3.1.4.11). Catalysed by phosphatidylinositol phospholipase C, gamma-1: 117253479, plcg1 (117258827); phosphatidylinositol phospholipase C, delta: plcd3b (117247633), plcd4a (117249910), plcd4b (117251734), plcd1a (117264573), plcd3a (117268902), 117272413; phosphatidylinositol phospholipase C, beta: plcb3 (117245782), 117247302, plcb2 (117266757), plcb1l (117270860), plcb4b (117271061); phosphatidylinositol phospholipase C, gamma-2: 117250944, plcg2 (117262733); phosphatidylinositol phospholipase C, epsilon: plce1 (117247072); phosphatidylinositol phospholipase C, zeta: 117262420; phosphatidylinositol phospholipase C, eta: plch2b (117256751), plch2a (117257774), plch1 (117259782).
Step 4: D-myo-Inositol 1,4,5-trisphosphate => 1D-myo-Inositol 1,3,4,5-tetrakisphosphate. ATP + D-myo-Inositol 1,4,5-trisphosphate <=> ADP + 1D-myo-Inositol 1,3,4,5-tetrakisphosphate (R03433, EC 2.7.1.127). Catalysed by 1D-myo-inositol-triphosphate 3-kinase: itpkca (117245927), itpkcb (117259423), si:ch73-22a13.3 (117260061), itpka (117266794), itpkb (117270835).

## Inositol phosphate metabolism, Ins(1,3,4,5)P4 => Ins(1,3,4)P3 => myo-inositol (module M00131, complete in this genome)
Step 1: 1D-myo-Inositol 1,3,4,5-tetrakisphosphate => 1D-myo-Inositol 1,3,4-trisphosphate. 1D-myo-Inositol 1,3,4,5-tetrakisphosphate + H2O <=> 1D-myo-Inositol 1,3,4-trisphosphate + Orthophosphate (R03430, EC 3.1.3.56). Catalysed by inositol polyphosphate 5-phosphatase INPP5A: inpp5a (117248054), inpp5l (117252094); inositol polyphosphate 5-phosphatase INPP5J/K: inpp5jb (117252879), 117260060, inpp5kb (117263507), inpp5ja (117269287).
Step 2: 1D-myo-Inositol 1,3,4-trisphosphate => D-myo-Inositol 3,4-bisphosphate. 1D-myo-Inositol 1,3,4-trisphosphate + H2O <=> D-myo-Inositol 3,4-bisphosphate + Orthophosphate (R03427, EC 3.1.3.57). Catalysed by inositol polyphosphate 1-phosphatase: inpp1 (117256325).
Step 3: D-myo-Inositol 3,4-bisphosphate => 1D-myo-Inositol 3-phosphate. D-myo-Inositol 3,4-bisphosphate + H2O <=> 1D-myo-Inositol 3-phosphate + Orthophosphate (R04372, EC 3.1.3.66). Catalysed by inositol polyphosphate-4-phosphatase: 117246316, 117249907, inpp4aa (117251396), inpp4b (117255563).
Step 4: 1D-myo-Inositol 3-phosphate => myo-Inositol. 1D-myo-Inositol 3-phosphate + H2O <=> myo-Inositol + Orthophosphate (R01187, EC 3.1.3.25). Catalysed by myo-inositol-1(or 4)-monophosphatase: 117264418, 117264479, impa1 (117271953), 117272289.

## Inositol phosphate metabolism, Ins(1,3,4)P3 => phytate (module M00132, complete in this genome)
Step 1: 1D-myo-Inositol 1,3,4-trisphosphate => 1D-myo-Inositol 1,3,4,6-tetrakisphosphate. ATP + 1D-myo-Inositol 1,3,4-trisphosphate <=> ADP + 1D-myo-Inositol 1,3,4,6-tetrakisphosphate (R03429, EC 2.7.1.159). Catalysed by inositol-1,3,4-trisphosphate 5/6-kinase / inositol-tetrakisphosphate 1-kinase: 117259817, itpk1b (117267012).
Step 2: 1D-myo-Inositol 1,3,4,6-tetrakisphosphate => 1D-myo-Inositol 1,3,4,5,6-pentakisphosphate. ATP + 1D-myo-Inositol 1,3,4,6-tetrakisphosphate <=> ADP + 1D-myo-Inositol 1,3,4,5,6-pentakisphosphate (R03478, EC 2.7.1.140). Catalysed by inositol-polyphosphate multikinase: ipmkb (117247374).
Step 3: 1D-myo-Inositol 1,3,4,5,6-pentakisphosphate => Phytic acid. Phytic acid + ADP <=> 1D-myo-Inositol 1,3,4,5,6-pentakisphosphate + ATP (R05202, EC 2.7.1.158). Catalysed by inositol-pentakisphosphate 2-kinase: ippk (117256403).

## Further reactions
- 1-Phosphatidyl-D-myo-inositol => Inositol 1-phosphate. 1-Phosphatidyl-D-myo-inositol + H2O <=> Inositol 1-phosphate + 1,2-Diacyl-sn-glycerol (R03332, EC 3.1.4.11). Catalysed by phosphatidylinositol phospholipase C, gamma-1: 117253479, plcg1; phosphatidylinositol phospholipase C, delta: plcd3b, plcd4a, plcd4b, plcd1a, plcd3a, 117272413; phosphatidylinositol phospholipase C, beta: plcb3, 117247302, plcb2, plcb1l, plcb4b; phosphatidylinositol phospholipase C, gamma-2: 117250944, plcg2; phosphatidylinositol phospholipase C, epsilon: plce1; phosphatidylinositol phospholipase C, zeta: 117262420; phosphatidylinositol phospholipase C, eta: plch2b, plch2a, plch1.
- Inositol 1-phosphate => myo-Inositol. Inositol 1-phosphate + H2O <=> myo-Inositol + Orthophosphate (R01185, EC 3.1.3.25). Catalysed by myo-inositol-1(or 4)-monophosphatase: 117264418, 117264479, impa1, 117272289.
- 3-Oxopropanoate => Acetyl-CoA. 3-Oxopropanoate + CoA + NAD+ <=> Acetyl-CoA + CO2 + NADH + H+ (R00705, EC 1.2.1.18, 1.2.1.27). Catalysed by malonate-semialdehyde dehydrogenase (acetylating) / methylmalonate-semialdehyde dehydrogenase: aldh6a1 (117267095), 117271215.
- 3-Oxopropanoate => Acetyl-CoA. 3-Oxopropanoate + CoA + NADP+ <=> Acetyl-CoA + CO2 + NADPH + H+ (R00706, EC 1.2.1.18). Catalysed by malonate-semialdehyde dehydrogenase (acetylating) / methylmalonate-semialdehyde dehydrogenase: aldh6a1, 117271215.
- Glycerone phosphate => D-Glyceraldehyde 3-phosphate. D-Glyceraldehyde 3-phosphate <=> Glycerone phosphate (R01015, EC 5.3.1.1). Catalysed by triosephosphate isomerase (TIM): tpi1a (117263108), tpi1b (117266284).
- myo-Inositol => D-Glucuronate. myo-Inositol + Oxygen <=> D-Glucuronate + H2O (R01184, EC 1.13.99.1). Catalysed by inositol oxygenase: miox (117262133).
- myo-Inositol => 1-Phosphatidyl-D-myo-inositol. CDP-diacylglycerol + myo-Inositol <=> CMP + 1-Phosphatidyl-D-myo-inositol (R01802, EC 2.7.8.11). Catalysed by CDP-diacylglycerol--inositol 3-phosphatidyltransferase: cdipt (117269042).
- 1-Phosphatidyl-D-myo-inositol => 1-Phosphatidyl-1D-myo-inositol 3-phosphate. ATP + 1-Phosphatidyl-D-myo-inositol <=> ADP + 1-Phosphatidyl-1D-myo-inositol 3-phosphate (R03362, EC 2.7.1.137, 2.7.1.154). Catalysed by phosphatidylinositol 3-kinase: pik3c3 (117246404); phosphatidylinositol-4-phosphate 3-kinase: pik3c2b (117256637), pik3c2a (117262184), pik3c2g (117262419).
- 1-Phosphatidyl-1D-myo-inositol 3-phosphate => 1-Phosphatidyl-D-myo-inositol. 1-Phosphatidyl-1D-myo-inositol 3-phosphate + H2O <=> 1-Phosphatidyl-D-myo-inositol + Orthophosphate (R03363, EC 3.1.3.64, 3.1.3.67). Catalysed by myotubularin: mtm1 (117272901); phosphatidylinositol-3,4,5-trisphosphate 3-phosphatase and dual-specificity protein phosphatase PTEN: ptenb (117246921), 117248395.
- Phosphatidylinositol-3,4,5-trisphosphate => 1-Phosphatidyl-D-myo-inositol 4,5-bisphosphate. Phosphatidylinositol-3,4,5-trisphosphate + H2O <=> 1-Phosphatidyl-D-myo-inositol 4,5-bisphosphate + Orthophosphate (R04513, EC 3.1.3.67). Catalysed by phosphatidylinositol-3,4,5-trisphosphate 3-phosphatase and dual-specificity protein phosphatase PTEN: ptenb, 117248395.
- 1-Phosphatidyl-D-myo-inositol 4,5-bisphosphate => 1-Phosphatidyl-1D-myo-inositol 4-phosphate. 1-Phosphatidyl-D-myo-inositol 4,5-bisphosphate + H2O <=> 1-Phosphatidyl-1D-myo-inositol 4-phosphate + Orthophosphate (R04404, EC 3.1.3.36). Catalysed by inositol polyphosphate 5-phosphatase INPP5B/F: ocrl (117260928), inpp5b (117266446); inositol polyphosphate 5-phosphatase INPP5E: inpp5e (117252041); synaptojanin: synj1 (117263527).
- 1-Phosphatidyl-1D-myo-inositol 4-phosphate => 1-Phosphatidyl-1D-myo-inositol 3,4-bisphosphate. ATP + 1-Phosphatidyl-1D-myo-inositol 4-phosphate <=> ADP + 1-Phosphatidyl-1D-myo-inositol 3,4-bisphosphate (R05795, EC 2.7.1.154). Catalysed by phosphatidylinositol-4-phosphate 3-kinase: pik3c2b, pik3c2a, pik3c2g.
- 1-Phosphatidyl-1D-myo-inositol 3,4-bisphosphate => 1-Phosphatidyl-1D-myo-inositol 3-phosphate. 1-Phosphatidyl-1D-myo-inositol 3,4-bisphosphate + H2O <=> 1-Phosphatidyl-1D-myo-inositol 3-phosphate + Orthophosphate (R07299, EC 3.1.3.66). Catalysed by inositol polyphosphate-4-phosphatase: 117246316, 117249907, inpp4aa, inpp4b.
- 1-Phosphatidyl-1D-myo-inositol 3-phosphate => 1-Phosphatidyl-1D-myo-inositol 3,5-bisphosphate. ATP + 1-Phosphatidyl-1D-myo-inositol 3-phosphate <=> ADP + 1-Phosphatidyl-1D-myo-inositol 3,5-bisphosphate (R05802, EC 2.7.1.150). Catalysed by 1-phosphatidylinositol-3-phosphate 5-kinase: pikfyve (117251327).
- 1-Phosphatidyl-1D-myo-inositol 3,5-bisphosphate => 1-Phosphatidyl-1D-myo-inositol 5-phosphate. 1-Phosphatidyl-1D-myo-inositol 3,5-bisphosphate + H2O <=> 1-Phosphatidyl-1D-myo-inositol 5-phosphate + Orthophosphate (R10928, EC 3.1.3.95). Catalysed by myotubularin: mtm1; myotubularin-related protein 1/2: mtmr2 (117246838), mtmr1a (117272623); myotubularin-related protein 3/4: mtmr3 (117252749), mtmr4 (117269864); myotubularin-related protein 6/7/8: mtmr7b (117255181), mtmr7a (117261499), mtmr6 (117265122); myotubularin-related protein 14: mtmr14 (117257186).
- 1-Phosphatidyl-1D-myo-inositol 5-phosphate => 1-Phosphatidyl-D-myo-inositol 4,5-bisphosphate. ATP + 1-Phosphatidyl-1D-myo-inositol 5-phosphate <=> ADP + 1-Phosphatidyl-D-myo-inositol 4,5-bisphosphate (R05803, EC 2.7.1.149). Catalysed by 1-phosphatidylinositol-5-phosphate 4-kinase: 117255506, 117256586, pip4k2ca (117258443), pip4k2aa (117264839).
- 1-Phosphatidyl-D-myo-inositol 4,5-bisphosphate => Phosphatidylinositol-3,4,5-trisphosphate. ATP + 1-Phosphatidyl-D-myo-inositol 4,5-bisphosphate <=> ADP + Phosphatidylinositol-3,4,5-trisphosphate (R04545, EC 2.7.1.153). Catalysed by phosphatidylinositol-4,5-bisphosphate 3-kinase catalytic subunit alpha/beta/delta: pik3ca (117253448), pik3cd (117258562), pik3cb (117259836), 117271943; phosphatidylinositol-4,5-bisphosphate 3-kinase catalytic subunit gamma: pik3cg (117249572), si:rp71-17i16.5 (117258808).
- Phosphatidylinositol-3,4,5-trisphosphate => 1-Phosphatidyl-1D-myo-inositol 3,4-bisphosphate. Phosphatidylinositol-3,4,5-trisphosphate + H2O <=> 1-Phosphatidyl-1D-myo-inositol 3,4-bisphosphate + Orthophosphate (R09827, EC 3.1.3.36, 3.1.3.86). Catalysed by inositol polyphosphate 5-phosphatase INPP5B/F: ocrl, inpp5b; phosphatidylinositol-3,4,5-trisphosphate 5-phosphatase 1: inpp5d (117253851); phosphatidylinositol-3,4,5-trisphosphate 5-phosphatase 2: inppl1a (117259974), inppl1b (117260935); inositol polyphosphate 5-phosphatase INPP5E: inpp5e; synaptojanin: synj1.
- 1-Phosphatidyl-1D-myo-inositol 3,5-bisphosphate => 1-Phosphatidyl-1D-myo-inositol 3-phosphate. 1-Phosphatidyl-1D-myo-inositol 3,5-bisphosphate + H2O <=> 1-Phosphatidyl-1D-myo-inositol 3-phosphate + Orthophosphate (R12124, EC 3.1.3.-). Catalysed by phosphatidylinositol 3,5-bisphosphate 5-phosphatase: fig4a (117270984).
- 1-Phosphatidyl-1D-myo-inositol 4-phosphate => 1-Phosphatidyl-D-myo-inositol. 1-Phosphatidyl-1D-myo-inositol 4-phosphate + H2O <=> 1-Phosphatidyl-D-myo-inositol + Orthophosphate (R11680, EC 3.1.3.-). Catalysed by phosphatidylinositol 4-phosphatase: sacm1la (117263720), sacm1lb (117264411); phosphatidylinositol 4-phosphatase: inpp5f (117248423).
- D-myo-Inositol 1,4,5-trisphosphate => 1D-myo-Inositol 1,4-bisphosphate. D-myo-Inositol 1,4,5-trisphosphate + H2O <=> 1D-myo-Inositol 1,4-bisphosphate + Orthophosphate (R03394, EC 3.1.3.56). Catalysed by inositol polyphosphate 5-phosphatase INPP5A: inpp5a, inpp5l; inositol polyphosphate 5-phosphatase INPP5J/K: inpp5jb, 117260060, inpp5kb, inpp5ja.
- 1D-myo-Inositol 1,4-bisphosphate => myo-Inositol 4-phosphate. 1D-myo-Inositol 1,4-bisphosphate + H2O <=> myo-Inositol 4-phosphate + Orthophosphate (R03393, EC 3.1.3.57). Catalysed by inositol polyphosphate 1-phosphatase: inpp1.
- myo-Inositol 4-phosphate => myo-Inositol. myo-Inositol 4-phosphate + H2O <=> myo-Inositol + Orthophosphate (R01186, EC 3.1.3.25). Catalysed by myo-inositol-1(or 4)-monophosphatase: 117264418, 117264479, impa1, 117272289.
- D-myo-Inositol 1,4,5-trisphosphate => 1D-myo-Inositol 1,4,5,6-tetrakisphosphate. ATP + D-myo-Inositol 1,4,5-trisphosphate <=> ADP + 1D-myo-Inositol 1,4,5,6-tetrakisphosphate (R05800, EC 2.7.1.151). Catalysed by inositol-polyphosphate multikinase: ipmkb.
- 1D-myo-Inositol 1,4,5,6-tetrakisphosphate => 1D-myo-Inositol 1,3,4,5,6-pentakisphosphate. ATP + 1D-myo-Inositol 1,4,5,6-tetrakisphosphate <=> ADP + 1D-myo-Inositol 1,3,4,5,6-pentakisphosphate (R05801, EC 2.7.1.151). Catalysed by inositol-polyphosphate multikinase: ipmkb.
- 1D-myo-Inositol 1,3,4,5-tetrakisphosphate => D-myo-Inositol 1,4,5-trisphosphate. 1D-myo-Inositol 1,3,4,5-tetrakisphosphate + H2O <=> D-myo-Inositol 1,4,5-trisphosphate + Orthophosphate (R03434, EC 3.1.3.62). Catalysed by multiple inositol-polyphosphate phosphatase / 2,3-bisphosphoglycerate 3-phosphatase: 117247140, 117248088.
- 1D-myo-Inositol 1,3,4-trisphosphate => 1D-myo-Inositol 1,3,4,5-tetrakisphosphate. ATP + 1D-myo-Inositol 1,3,4-trisphosphate <=> ADP + 1D-myo-Inositol 1,3,4,5-tetrakisphosphate (R03428, EC 2.7.1.159). Catalysed by inositol-1,3,4-trisphosphate 5/6-kinase / inositol-tetrakisphosphate 1-kinase: 117259817, itpk1b.
- Phytic acid => 1-Diphosinositol pentakisphosphate. ATP + Phytic acid <=> ADP + 1-Diphosinositol pentakisphosphate (R05799, EC 2.7.4.24). Catalysed by inositol-hexakisphosphate/diphosphoinositol-pentakisphosphate 1-kinase: ppip5k1a (117258364), ppip5k1b (117262289).
- 1-Diphosinositol pentakisphosphate => 1D-myo-Inositol 1,5-bis(diphosphate) 2,3,4,6-tetrakisphosphate. ATP + 1-Diphosinositol pentakisphosphate <=> ADP + 1D-myo-Inositol 1,5-bis(diphosphate) 2,3,4,6-tetrakisphosphate (R10548, EC 2.7.4.21). Catalysed by inositol-hexakisphosphate 5-kinase: 117256444, ip6k1 (117256821), ip6k2b (117256973).
- Phytic acid => 5-PP-InsP5. ATP + Phytic acid <=> ADP + 5-PP-InsP5 (R09087, EC 2.7.4.21). Catalysed by inositol-hexakisphosphate 5-kinase: 117256444, ip6k1, ip6k2b.
- 5-PP-InsP5 => 1D-myo-Inositol 1,5-bis(diphosphate) 2,3,4,6-tetrakisphosphate. ATP + 5-PP-InsP5 <=> ADP + 1D-myo-Inositol 1,5-bis(diphosphate) 2,3,4,6-tetrakisphosphate (R08964, EC 2.7.4.24). Catalysed by inositol-hexakisphosphate/diphosphoinositol-pentakisphosphate 1-kinase: ppip5k1a, ppip5k1b.
- D-myo-Inositol 1,3-bisphosphate => Inositol 1-phosphate. D-myo-Inositol 1,3-bisphosphate + H2O <=> Inositol 1-phosphate + Orthophosphate (R03330, EC 3.1.3.64). Catalysed by myotubularin: mtm1.
- 1D-myo-Inositol 3,4,5,6-tetrakisphosphate <=> 1D-myo-Inositol 1,3,4,5,6-pentakisphosphate. ATP + 1D-myo-Inositol 3,4,5,6-tetrakisphosphate <=> ADP + 1D-myo-Inositol 1,3,4,5,6-pentakisphosphate (R03479, EC 2.7.1.134). Catalysed by inositol-1,3,4-trisphosphate 5/6-kinase / inositol-tetrakisphosphate 1-kinase: 117259817, itpk1b.
- D-Glucose 6-phosphate <=> 1D-myo-Inositol 3-phosphate (R07324, EC 5.5.1.4). Catalysed by myo-inositol-1-phosphate synthase: 117267377.

## Modules complete in this genome
- Inositol phosphate metabolism, PI=> PIP2 => Ins(1,4,5)P3 => Ins(1,3,4,5)P4 (M00130)
- Inositol phosphate metabolism, Ins(1,3,4,5)P4 => Ins(1,3,4)P3 => myo-inositol (M00131)
- Inositol phosphate metabolism, Ins(1,3,4)P3 => phytate (M00132)
